Organism: Arabidopsis thaliana Ler
Source: LerCyc enzyme list, placed on PMN pathways by enzyme name (computationally predicted pathway/genome database)

Reactions in order:
1. 2 H+ + urea + H2O => 2 ammonium + CO2 (EC 3.5.1.5)
   enzyme: urease, encoded by GENE-AXX17_AT1G61490

Genes (1): GENE-AXX17_AT1G61490

The pathway described above is: urea degradation II

Identifier: PWY-5704
Pathway class: Urea Degradation
Evidence in the reference record: computational

Summary (from the reference record of this pathway):
Many organisms possess enzymes for the transformation of urea into ammonia and CO2. and urea carboxylase, respectively. urease catalyzes the ATP independent cleavage of the amide bonds of urea, forming ammonia and CO2 in a single step. Ureases have been described in plants, fungi, and bacteria, and have been extensively characterized. This enzyme is nickel dependent, and a number of accessory proteins are necessary for formation of the active enzyme [PMID 12896998, 17205208]. The enzyme is particularly important for the human pathogen Helicobacter pylori, which uses ammonia production by urease for raising the pH in its microenvironment, as well as for controlling the pH homeostasis within the cell [PMID 17464061]. In that organism, urease accounts for 10–15% of the total protein content of the cell [PMID 9155571]. The other route of urea conversion, catalyzed by urea carboxylase, has been reported for yeast, algae [PMID 5679987, 4556303, 6753831] and some bacteria [PMID 15090492]. It is described in urea degradation I.
